Entner-Doudoroff pathway in Pseudohalioglobus lutimaris

Class: Carbohydrate metabolism. Proteins placed by automatic annotation (unreviewed entries).

Member: phosphogluconate dehydratase (EC 4.2.1.12). Genes: edd (C0039_09275, A0A2N5X469), edd (C0039_06555, A0A2N5X599)
  6-phospho-D-gluconate = 2-dehydro-3-deoxy-6-phospho-D-gluconate + H2O [RHEA:17277]
